UMP biosynthesis via salvage pathway in Lactobacillus iners DSM 13335

Class: Pyrimidine metabolism. Proteins placed by automatic annotation (unreviewed entries).

Sub-pathway: UMP from uracil
Step 1 of 1: uracil phosphoribosyltransferase (EC 2.4.2.9). Genes: upp (HMPREF0520_1192, C8PDM2)
  UMP + diphosphate = 5-phospho-alpha-D-ribose 1-diphosphate + uracil [RHEA:13017]

Sub-pathway: UMP from uridine
Step 1 of 1: uridine/cytidine kinase (EC 2.7.1.48). Genes: udk (HMPREF0520_1142, C8PDH2)
  cytidine + ATP = CMP + ADP + H(+) [RHEA:24674]
  uridine + ATP = UMP + ADP + H(+) [RHEA:16825]
